# Solute transport > carrier-mediated transport > MPC pyruvate carrier complex > component MPC2

Organism: Marchantia polymorpha
Source: MapMan bin assignment (MapMan store resource 538)

Genes assigned to this bin (2):
- mapoly0025s0130
- mapoly0177s0017

Identifier: 24.2.22.2
Parent bin: Solute transport > carrier-mediated transport > MPC pyruvate carrier complex
